Organism: Candidatus [Bacteroides] periocalifornicus. Proteins placed by automatic annotation (unreviewed entries).

Member: glucose-6-phosphate isomerase (EC 5.3.1.9). Genes: pgi (AL399_01310, A0A0Q4B2Q4)
  alpha-D-glucose 6-phosphate = beta-D-fructose 6-phosphate [RHEA:11816]
Member: triose-phosphate isomerase (EC 5.3.1.1). Genes: tpiA (AL399_06895, A0A0Q4AZW4)
  D-glyceraldehyde 3-phosphate = dihydroxyacetone phosphate [RHEA:18585]

Pathway: gluconeogenesis (carbohydrate biosynthesis) in Candidatus [Bacteroides] periocalifornicus.
